# Spipo14G0047700 targets

Organism: Spirodela polyrhiza
Source: PlantRegMap
Method: promoter scan with the factor's binding motif, no further support

Genes with the motif in their promoter (82):
Spipo0G0025400, Spipo0G0034600, Spipo0G0045700, Spipo0G0129900, Spipo0G0133200, Spipo0G0142700, Spipo0G0146100, Spipo0G0153600, Spipo10G0014800, Spipo10G0022600, Spipo10G0024300, Spipo10G0025100, Spipo11G0032000, Spipo11G0056300, Spipo11G0058200, Spipo12G0039800, Spipo12G0048100, Spipo12G0048700, Spipo13G0021600, Spipo13G0053400, Spipo14G0012800, Spipo14G0026800, Spipo14G0039500, Spipo14G0059300, Spipo15G0005200,
Spipo15G0039700, Spipo16G0009800, Spipo16G0027300, Spipo17G0023100, Spipo17G0036900, Spipo17G0048200, Spipo18G0019300, Spipo18G0019400, Spipo18G0023700, Spipo19G0027900, Spipo1G0017500, Spipo1G0025900, Spipo1G0106700, Spipo1G0114400, Spipo20G0011500, Spipo20G0025000, Spipo22G0022400, Spipo23G0029400, Spipo24G0023000, Spipo25G0013200, Spipo28G0007000, Spipo28G0025000, Spipo29G0014900, Spipo2G0005900, Spipo2G0125400,
Spipo30G0012000, Spipo30G0012100, Spipo31G0002400, Spipo32G0012000, Spipo3G0009100, Spipo3G0021500, Spipo3G0028800, Spipo3G0044900, Spipo3G0064500, Spipo4G0001700, Spipo4G0036200, Spipo4G0050300, Spipo4G0060600, Spipo4G0062700, Spipo4G0069900, Spipo4G0114500, Spipo5G0022600, Spipo5G0037100, Spipo5G0064200, Spipo6G0021700, Spipo6G0041400, Spipo6G0050400, Spipo6G0061400, Spipo7G0032600, Spipo7G0047200,
Spipo8G0017100, Spipo8G0027500, Spipo8G0049400, Spipo8G0060300, Spipo8G0060900, Spipo9G0006500, Spipo9G0045800
